Organism: Brassica napus
Source: PlantRegMap
Method: promoter motif matches that lie in conserved elements or pass the FunTFBS conservation filter

Targets with a functional binding site (FunTFBS) (87):
BnaA01g05010D, BnaA01g22590D, BnaA01g24460D, BnaA01g30570D, BnaA02g11510D, BnaA03g22030D, BnaA03g30130D, BnaA03g35140D, BnaA03g36020D, BnaA03g37360D, BnaA03g43300D, BnaA03g51200D, BnaA04g04920D, BnaA04g08330D, BnaA04g12350D, BnaA04g29310D, BnaA05g01890D, BnaA05g36400D, BnaA06g30350D, BnaA06g32610D, BnaA06g32620D, BnaA06g34070D, BnaA06g37010D, BnaA07g14360D, BnaA08g14210D,
BnaA08g16610D, BnaA08g16740D, BnaA08g18650D, BnaA08g28800D, BnaA09g04240D, BnaA09g07390D, BnaA09g17560D, BnaA09g21570D, BnaA09g54760D, BnaA10g05180D, BnaA10g12940D, BnaA10g15120D, BnaA10g27410D, BnaAnng35580D, BnaAnng39760D, BnaC01g07710D, BnaC01g38380D, BnaC01g41090D, BnaC02g20460D, BnaC02g36690D, BnaC02g48700D, BnaC03g32140D, BnaC03g35440D, BnaC03g43010D, BnaC03g48540D,
BnaC04g01600D, BnaC04g06730D, BnaC04g14970D, BnaC04g15350D, BnaC04g17620D, BnaC04g21220D, BnaC04g32090D, BnaC04g47680D, BnaC04g49880D, BnaC04g54810D, BnaC05g40690D, BNAC06G12190D, BnaC06g32130D, BnaC06g40890D, BnaC06g42900D, BnaC07g29960D, BnaC08g03190D, BnaC08g24790D, BnaC08g48060D, BnaC08g49360D, BnaC08g49680D, BnaC09g05440D, BnaC09g06730D, BNAC09G07310D, BnaC09g30830D,
BnaC09g30840D, BnaC09g35410D, BnaC09g35420D, BnaC09g50380D, BnaCnng02100D, BnaCnng03740D, BnaCnng18400D, BnaCnng31610D, BnaCnng45920D, BnaCnng66890D, BnaCnng71840D, BnaUnng05060D

Regulon: BnaC03g15430D targets
